A KEGG organism pathway
Organism: Tuber melanosporum (Eukaryotes > Fungi > Ascomycetes > Pezizomycetes)
Genes are placed on KEGG's reference pathway by orthology. The organism may not use every step.

## Reactions
* Dolichyl phosphate D-mannose + [Protein]-L-serine => (Man)1 (Ser/Thr)1. Dolichyl phosphate D-mannose + [Protein]-L-serine <=> Dolichyl phosphate + G13027 (R07620, EC 2.4.1.109). Catalysed by dolichyl-phosphate-mannose-protein mannosyltransferase: GSTUM_00001582001, GSTUM_00002470001, GSTUM_00002656001.

The pathway described above: Mannose type O-glycan biosynthesis - Tuber melanosporum
KEGG pathway tml00515
Class: Metabolism > Glycan biosynthesis and metabolism

Biosynthesis of mammalian O-mannosyl glycans is initiated by the transfer of mannose from mannose-P-Dol to serine or threonine residue, followed by extensions with N-acetylglucosamine (GlcNAc) and galactose (Gal) to generate core M1, M2 and M3 glycans. Core M1 and M2 glycans can then be further attached by fucose residues, sialic acid terminals and sulfatded glucuroinc acid terminals. Core M3 glycan is involved in the synthesis of alpha-dystroglycan, a heavily glycosylated protein found in muscle and brain tissues. Core M3 glycan contains a tandem repeat of ribitol 5-phosphate (Rbo5P) and -alpha3-GlcA-beta3-Xyl- repeating structures. Defects of genes encoding core glycans and modified core M3 glycans are associated with various congenital diseases, such as muscular dystrophies caused by reduced O-mannosylation of alpha-dystroglycan in skeletal muscles.
